Pathway: Biosynthesis of type II polyketide backbone - Streptomyces harbinensis
KEGG pathway shar01056
Organism: Streptomyces harbinensis (Prokaryotes > Bacteria > Actinomycetota > Streptomyces)
Derived from the reference map by orthology, which does not show that the pathway is active here.
Only part of this genome's gene assignments is listed here.
Class: Metabolism > Metabolism of terpenoids and polyketides

Reactions:
  Malonyl-CoA => 3,5,7,9,11,13,15-Heptaoxo-hexadecanoyl-[acp]. 8 Malonyl-CoA + Acyl-carrier protein <=> 3,5,7,9,11,13,15-Heptaoxo-hexadecanoyl-[acp] + 8 CO2 + 8 CoA (R09258, EC 2.3.1.-). Catalysed by minimal PKS ketosynthase (KS/KS alpha): HUT13_24890; minimal PKS chain-length factor (CLF/KS beta): HUT13_24895.
  3,5,7,9,11,13,15-Heptaoxo-hexadecanoyl-[acp] <=> 7,9,12-Octaketide intermediate 1 (R09259). Catalysed by minimal PKS ketosynthase (KS/KS alpha): HUT13_24890; minimal PKS chain-length factor (CLF/KS beta): HUT13_24895.
  7,9,12-Octaketide intermediate 1 => 7,9,12-Octaketide intermediate 2. 7,9,12-Octaketide intermediate 1 + NADPH + H+ <=> 7,9,12-Octaketide intermediate 2 + NADP+ (R09262, EC 1.1.1.-). Catalysed by ketoreductase: fabG (HUT13_24905).
  Malonamoyl-[acyl-carrier protein] + Malonyl-CoA => 18-Carbamoyl-3,5,7,9,11,13,15,17-octaoxooctadecanoyl-[acp]. Malonamoyl-[acyl-carrier protein] + 8 Malonyl-CoA <=> 18-Carbamoyl-3,5,7,9,11,13,15,17-octaoxooctadecanoyl-[acp] + 8 CO2 + 8 CoA (R11516, EC 2.3.1.260). Catalysed by minimal PKS ketosynthase (KS/KS alpha): HUT13_24890; minimal PKS chain-length factor (CLF/KS beta): HUT13_24895.
  18-Carbamoyl-3,5,7,9,11,13,15,17-octaoxooctadecanoyl-[acp] => C-9 Reduced nonaketamide. 18-Carbamoyl-3,5,7,9,11,13,15,17-octaoxooctadecanoyl-[acp] + NADPH + H+ <=> C-9 Reduced nonaketamide + NADP+ (R06642, EC 1.1.1.-). Catalysed by ketoreductase: fabG.
  Malonyl-CoA => 3,5,7,9,11,13,15,17,19-Nonaoxo-eicosanoyl-[acp]. 10 Malonyl-CoA + Acyl-carrier protein <=> 3,5,7,9,11,13,15,17,19-Nonaoxo-eicosanoyl-[acp] + 10 CO2 + 10 CoA (R06643, EC 2.3.1.235, 2.3.1.-). Catalysed by minimal PKS ketosynthase (KS/KS alpha): HUT13_24890; minimal PKS chain-length factor (CLF/KS beta): HUT13_24895.
  7,9,12-Decaketide intermediate 1 => 7,9,12-Decaketide intermediate 2. 7,9,12-Decaketide intermediate 1 + NADPH + H+ <=> 7,9,12-Decaketide intermediate 2 + NADP+ (R09263, EC 1.1.1.-). Catalysed by ketoreductase: fabG.
  Acetyl-CoA + Malonyl-CoA => 3,5,7,9,11,13,15-Heptaoxo-hexadecanoyl-[acp]. Acetyl-CoA + 7 Malonyl-CoA + Acyl-carrier protein <=> 3,5,7,9,11,13,15-Heptaoxo-hexadecanoyl-[acp] + 7 CO2 + 7 CoA (R06635, EC 2.3.1.-). Catalysed by minimal PKS ketosynthase (KS/KS alpha): HUT13_24890; minimal PKS chain-length factor (CLF/KS beta): HUT13_24895.
  Butanoyl-CoA + Malonyl-CoA => 3,5,7,9,11,13,15-Heptaoxo-octadecanoyl-[acp]. Butanoyl-CoA + 7 Malonyl-CoA + Acyl-carrier protein <=> 3,5,7,9,11,13,15-Heptaoxo-octadecanoyl-[acp] + 7 CO2 + 7 CoA (R06637, EC 2.3.1.-). Catalysed by minimal PKS ketosynthase (KS/KS alpha): HUT13_24890; minimal PKS chain-length factor (CLF/KS beta): HUT13_24895.
  Malonyl-CoA + Propanoyl-CoA => 3,5,7,9,11,13,15,17,19-Nonaoxo-henicosanoyl-[acp]. Propanoyl-CoA + 9 Malonyl-CoA + Acyl-carrier protein <=> 3,5,7,9,11,13,15,17,19-Nonaoxo-henicosanoyl-[acp] + 9 CO2 + 9 CoA (R06644, EC 2.3.1.-). Catalysed by minimal PKS ketosynthase (KS/KS alpha): HUT13_24890; minimal PKS chain-length factor (CLF/KS beta): HUT13_24895.
  Links 7,9,12-Decaketide intermediate 4 and 7,9,12-Decaketide intermediate 5. 7,9,12-Decaketide intermediate 4 + NADPH + H+ <=> 7,9,12-Decaketide intermediate 5 + NADP+ (R09264, EC 1.1.1.-). Catalysed by ketoreductase: fabG.
  Butanoyl-CoA + Malonyl-CoA => 3,5,7,9,11,13,15,17,19-Nonaoxo-docosanoyl-[acp]. Butanoyl-CoA + 9 Malonyl-CoA + Acyl-carrier protein <=> 3,5,7,9,11,13,15,17,19-Nonaoxo-docosanoyl-[acp] + 9 CO2 + 9 CoA (R06645, EC 2.3.1.-). Catalysed by minimal PKS ketosynthase (KS/KS alpha): HUT13_24890; minimal PKS chain-length factor (CLF/KS beta): HUT13_24895.
